pyruvate fermentation to isobutanol (engineered) in Laminaria digitata
Subsystem of phaeogem Laminaria digitata MALE, a genome-scale metabolic model of Laminaria digitata. It holds 3 reactions and 60 genes.

1. (S)-2-acetolactate pyruvate-lyase (carboxylating) (ACETOLACTSYN-RXN)
   H+ + 2 pyruvate -> (S)-2-acetolactate + CO2  (cytosol)
   Genes: (L_digitata_M_contig153036_1_1) or (L_digitata_M_contig106032_1_1) or (L_digitata_M_contig72876_1_1 and L_digitata_M_contig63888_2_1 and L_digitata_M_contig53913_1_1 and L_digitata_M_contig94266_2_1 and L_digitata_M_contig73153_1_1 and L_digitata_M_contig110569_1_1) or (L_digitata_M_contig128880_1_1) or (L_digitata_M_contig130902_1_1 and L_digitata_M_contig83079_1_1) or (L_digitata_M_contig84143_1_1) or (L_digitata_M_contig72876_1_1) or (L_digitata_M_contig63888_2_1) or (L_digitata_M_contig111174_1_1 and L_digitata_M_contig102054_1_1) or (L_digitata_M_contig87849_1_1) or (L_digitata_M_contig96395_1_1) or (L_digitata_M_contig83079_2_1) or (L_digitata_M_contig121945_1_1) or (L_digitata_M_contig146171_1_1) or (L_digitata_M_contig94653_2_1) or (L_digitata_M_contig82975_1_1) or (L_digitata_M_contig141666_2_1) or (L_digitata_M_contig95757_1_1) or (L_digitata_M_contig105865_1_1) or (L_digitata_M_contig20096_3_1) or (L_digitata_M_contig62612_1_1) or (L_digitata_M_contig52614_1_1) or (L_digitata_M_contig127940_1_1) or (L_digitata_M_contig83833_2_1) or (L_digitata_M_contig90897_1_1) or (L_digitata_M_contig140952_1_1) or (L_digitata_M_contig110977_1_1)

2. (R)-2,3-Dihydroxy-3-methylbutanoate:NADP+ oxidoreductase (isomerizing) (ACETOLACTREDUCTOISOM-RXN)
   (S)-2-acetolactate + NADPH + H+ -> (2R)-2,3-dihydroxy-3-methylbutanoate + NADP+  (cytosol)
   Genes: (L_digitata_M_contig151748_1_1) or (L_digitata_M_contig77129_1_1) or (L_digitata_M_contig34931_1_1) or (L_digitata_M_contig139818_1_1) or (L_digitata_M_contig88248_1_1 and L_digitata_M_contig148065_1_1) or (L_digitata_M_contig34931_1_1 and L_digitata_M_contig63281_1_1 and L_digitata_M_contig139818_1_1) or (L_digitata_M_contig95757_2_1 and L_digitata_M_contig151748_1_1 and L_digitata_M_contig77129_1_1 and L_digitata_M_contig131198_2_1 and L_digitata_M_contig83079_3_1) or (L_digitata_M_contig47824_2_1)

3. (R)-2,3-Dihydroxy-3-methylbutanoate hydro-lyase (DIHYDROXYISOVALDEHYDRAT-RXN)
   (2R)-2,3-dihydroxy-3-methylbutanoate -> 3-methyl-2-oxobutanoate + H2O  (cytosol)
   Genes: (L_digitata_M_contig91286_1_1 and L_digitata_M_contig52926_2_1 and L_digitata_M_contig152892_1_1 and L_digitata_M_contig103989_1_1 and L_digitata_M_contig65524_1_1) or (L_digitata_M_contig20882_1_1) or (L_digitata_M_contig91286_1_1 and L_digitata_M_contig52926_2_1 and L_digitata_M_contig152892_1_1 and L_digitata_M_contig103989_1_1 and L_digitata_M_contig106496_1_1 and L_digitata_M_contig87659_1_1 and L_digitata_M_contig30916_2_1 and L_digitata_M_contig88378_1_1 and L_digitata_M_contig65524_1_1 and L_digitata_M_contig26286_1_2 and L_digitata_M_contig15508_1_1 and L_digitata_M_contig152159_1_1 and L_digitata_M_contig134591_1_1 and L_digitata_M_contig108387_1_1) or (L_digitata_M_contig15508_1_1 and L_digitata_M_contig108387_1_1 and L_digitata_M_contig152159_1_1 and L_digitata_M_contig106496_1_1) or (L_digitata_M_contig52926_2_1) or (L_digitata_M_contig85013_1_1) or (L_digitata_M_contig104908_2_1)